Pathway: Nucleocytoplasmic transport - Candida orthopsilosis
KEGG pathway cot03013
Organism: Candida orthopsilosis (Eukaryotes > Fungi > Ascomycetes > Pichiomycetes)
Projected from a reference pathway through KEGG orthologs, so not all of it need apply to this organism.
Class: Genetic Information Processing > Translation

Genes:
* CORT_0B04790: Gle1 nucleoporin [K18723]
* CORT_0C01590: Dbp5 protein [K18655; EC 5.6.2.7]
* CORT_0C00500: nuclear pore complex [K14298]
* CORT_0C04070: Nup116 protein [K14297]
* CORT_0C01450: Rna1 GTPase-activating protein [K14319]
* CORT_0D05860: Ubc9 protein [K10577]
* CORT_0E02720: Nup120 protein [K14303]
* CORT_0C03060: Nup85 protein [K14304]
* CORT_0B04450: Sec13 protein transport factor [K14004]
* CORT_0E03760: Nup84 protein [K14301]
* CORT_0A05880: Nup133 protein [K14300]
* CORT_0B00340: Nup145 protein [K18720]
* CORT_0B05460: Seh1 protein [K14299]
* CORT_0A11140: Nsp1 protein [K14306]
* CORT_0D02900: Nup49 protein [K14307]
* CORT_0A01050: Nup57 protein [K14308]
* CORT_0A00580: Nup192 protein [K14310]
* CORT_0A03540: Nup188 nuclear pore complex subunit [K14311]
* CORT_0B08620: Nup170 protein [K14312]
* CORT_0A13230: Nic96 protein [K14309]
* CORT_0E03790: hypothetical protein [K18717]
* CORT_0F04640: Ndc1 protein [K14315]
* CORT_0A12610: Pom152 nuclear pore membrane glycoprotein [K18725]
* CORT_0A08980: hypothetical protein [K18724]
* CORT_0B08270: hypothetical protein [K20724]
* CORT_0B09425: hypothetical protein [K20724]
* CORT_0E01490: Mlp1 protein [K09291]
* CORT_0E06500: Nup2 protein [K18722]
* CORT_0H02180: hypothetical protein [K18721]
* CORT_0E04160: Nup60 protein [K18718]
* CORT_0E04850: Srp1 protein [K15042]
* CORT_0B07470: Kap95 protein [K14293]
* CORT_0A05750: Kap104 protein [K18752]
* CORT_0E05230: Mtr10 importin [K15436]
* CORT_0B08590: karyopherin beta [K20221]
* CORT_0A06060: Pse1 protein [K20222]
* CORT_0A11620: Sxm1 protein [K20223]
* CORT_0E02530: Nmd5 protein [K20223]
* CORT_0H01380: Kap114 protein [K20224]
* CORT_0A03750: Crm1 protein [K14290]
* CORT_0A07570: Cse1 protein [K18423]
* CORT_0H00830: exportin [K14288]
* CORT_0E03370: Msn5 protein [K14289]
* CORT_0B05890: Gsp1 RAN G-protein [K07936]
* CORT_0A06490: Gcr3 protein [K12882]
* CORT_0B06790: Cbc2 protein [K12883]
* CORT_0D04890: Nmd3 nonsense-mediated mRNA decay protein [K07562]
* CORT_0B08600: Fal1 protein [K13025; EC 5.6.2.7]
* CORT_0A04630: hypothetical protein [K12881]
* CORT_0C03810: Yra1 protein [K12881]
* CORT_0E06200: Nam7 protein [K14326; EC 5.6.2.5, 5.6.2.3]
* CORT_0A10790: Nmd2 protein [K14327]
* CORT_0D06400: hypothetical protein [K14328]
* CORT_0D02340: Mex67 nuclear export protein [K14284]
* CORT_0C07220: Mtr2 nuclear export protein [K14543]
* CORT_0E02230: Sub2 TREX complex component [K12812; EC 5.6.2.7]
* CORT_0A08830: THO complex subunit [K12879]
* CORT_0E05480: Tex1 protein [K12880]
